Polypeptide chain elongation in Prevotella koreensis

Class: Protein biosynthesis. Proteins placed by automatic annotation (unreviewed entries).

Other members. Genes: efp (EHV08_08580, A0A3S0RB87)
